Tetrahydrofolate interconversion in Adlercreutzia mucosicola

Class: One-carbon metabolism. Proteins placed by automatic annotation (unreviewed entries).

Member: glycine hydroxymethyltransferase (EC 2.1.2.1). Genes: glyA (GKZ27_06905, A0A6N8JQS3)
  (6R)-5,10-methylene-5,6,7,8-tetrahydrofolate + glycine + H2O = (6S)-5,6,7,8-tetrahydrofolate + L-serine [RHEA:15481]
Member: formate--tetrahydrofolate ligase (EC 6.3.4.3). Genes: fhs (GKZ27_02920, A0A6N8JKL0)
  (6S)-5,6,7,8-tetrahydrofolate + formate + ATP = (6R)-10-formyltetrahydrofolate + ADP + phosphate [RHEA:20221]
Member: methenyltetrahydrofolate cyclohydrolase (EC 3.5.4.9); methylenetetrahydrofolate dehydrogenase (NADP(+)) (EC 1.5.1.5). Genes: folD (GKZ27_02930, A0A6N8JMW2)
  (6R)-5,10-methenyltetrahydrofolate + H2O = (6R)-10-formyltetrahydrofolate + H(+) [RHEA:23700]
  (6R)-5,10-methylene-5,6,7,8-tetrahydrofolate + NADP(+) = (6R)-5,10-methenyltetrahydrofolate + NADPH [RHEA:22812]
